Pathway: Sulfur metabolism - Desulfococcus multivorans
KEGG pathway dml00920
Organism: Desulfococcus multivorans (Prokaryotes > Bacteria > Thermodesulfobacteriota > Desulfococcus)
Derived from the reference map by orthology, which does not show that the pathway is active here.
Class: Metabolism > Energy metabolism

Sulfur is an essential element for life and the metabolism of organic sulfur compounds plays an important role in the global sulfur cycle. Sulfur occurs in various oxidation states ranging from +6 in sulfate to -2 in sulfide (H2S). Sulfate reduction can occur in both an energy consuming assimilatory pathway and an energy producing dissimilatory pathway. The assimilatory pathway, which is found in a wide range of organisms, produces reduced sulfur compounds for the biosynthesis of S-containing amino acids and does not lead to direct excretion of sulfide. In the dissimilatory pathway, which is restricted to obligatory anaerobic bacterial and archaeal lineages, sulfate (or sulfur) is the terminal electron acceptor of the respiratory chain producing large quantities of inorganic sulfide. Both pathways start from the activation of sulfate by reaction with ATP to form adenylyl sulfate (APS). In the assimilatory pathway APS is converted to 3'-phosphoadenylyl sulfate (PAPS) and then reduced to sulfite, and sulfite is further reduced to sulfide by the assimilatory sulfite reductase. In the dissimilatory pathway APS is directly reduced to sulfite, and sulfite is further reduced to sulfide by the dissimilatory sulfite reductase. The capacity for oxidation of sulfur is quite widespread among bacteria and archaea, comprising phototrophs and chemolithoautotrophs. The SOX (sulfur-oxidation) system is a well-known sulfur oxidation pathway and is found in both photosynthetic and non-photosynthetic sulfur-oxidizing bacteria. Green sulfur bacteria and purple sulfur bacteria carry out anoxygenic photosynthesis with reduced sulfur compounds such as sulfide and elemental sulfur, as well as thiosulfate (in some species with the SOX system), as the electron donor for photoautotrophic growth. In some chemolithoautotrophic sulfur oxidizers (such as Thiobacillus denitrificans), it has been suggested that dissimilatory sulfur reduction enzymes operate in the reverse direction, forming a sulfur oxidation pathway from sulfite to APS and then to sulfate.

Dissimilatory sulfate reduction, sulfate => H2S (module M00596, complete in this genome):
1) Sulfate <=> Adenylyl sulfate. ATP + Sulfate <=> Diphosphate + Adenylyl sulfate (R00529, EC 2.7.7.4). Catalysed by sulfate adenylyltransferase: sat1 (Dmul_27020), sat2 (Dmul_31150).
2) Adenylyl sulfate <=> Sulfite. AMP + Sulfite + FAD <=> Adenylyl sulfate + FADH2 (R08553, EC 1.8.99.2). Catalysed by adenylylsulfate reductase, subunit A: aprA (Dmul_31450); adenylylsulfate reductase, subunit B: aprB (Dmul_31460).
3) Sulfite <=> Protein-trisulfide. Protein-trisulfide + NAD+ + 3 H2O <=> Protein dithiol + Sulfite + NADH + H+ (R00861, EC 1.8.1.22). Catalysed by dissimilatory sulfite reductase alpha subunit: dsrA (Dmul_28180); dissimilatory sulfite reductase beta subunit: dsrB (Dmul_28170).
4) Protein-trisulfide <=> Hydrogen sulfide. Hydrogen sulfide + Protein dithiol + 2 p-Benzoquinone <=> Protein-trisulfide + 2 Hydroquinone (R13227, EC 1.8.5.10). Catalysed by [DsrC]-trisulfide reductase subunit M: dsrM (Dmul_35720); [DsrC]-trisulfide reductase subunit K: dsrK (Dmul_35710); [DsrC]-trisulfide reductase subunit J: dsrJ (Dmul_35700); [DsrC]-trisulfide reductase subunit O: dsrO (Dmul_35690); [DsrC]-trisulfide reductase subunit P: dsrP (Dmul_35680).

Cysteine biosynthesis, serine => cysteine (module M00021, complete in this genome):
1) L-Serine => O-Acetyl-L-serine. L-Serine + Acetyl-CoA <=> O-Acetyl-L-serine + CoA (R00586, EC 2.3.1.30). Catalysed by serine O-acetyltransferase: cysE (Dmul_25390).
2) O-Acetyl-L-serine + Hydrogen sulfide => L-Cysteine. O-Acetyl-L-serine + Hydrogen sulfide <=> L-Cysteine + Acetate (R00897, EC 2.5.1.47). Catalysed by cysteine synthase: cysK (Dmul_25380).

Further reactions:
  3'-Phosphoadenylyl sulfate => Sulfite. Thioredoxin + 3'-Phosphoadenylyl sulfate <=> Thioredoxin disulfide + Sulfite + Adenosine 3',5'-bisphosphate (R02021, EC 1.8.4.8). Catalysed by phosphoadenosine phosphosulfate reductase: Dmul_37040.
  Sulfite <=> Hydrogen sulfide. Hydrogen sulfide + 3 NADP+ + 3 H2O <=> Sulfite + 3 NADPH + 3 H+ (R00858, EC 1.8.1.2). Catalysed by anaerobic sulfite reductase subunit C: Dmul_00060.
  3'-Phosphoadenylyl sulfate => Adenylyl sulfate. 3'-Phosphoadenylyl sulfate + H2O <=> Adenylyl sulfate + Orthophosphate (R00508, EC 3.1.3.7). Catalysed by bifunctional oligoribonuclease and PAP phosphatase NrnA: Dmul_35370; 3'(2'), 5'-bisphosphate nucleotidase / inositol polyphosphate 1-phosphatase: Dmul_17380.
  Sulfite <=> Hydrogen sulfide. Sulfite + 3 NADH + 3 H+ <=> Hydrogen sulfide + 3 NAD+ + 3 H2O (R10146). Catalysed by anaerobic sulfite reductase subunit C: Dmul_00060.
  Thiosulfate => Sulfite. Thiosulfate + Cyanide ion <=> Sulfite + Thiocyanate (R01931, EC 2.8.1.1). Catalysed by thiosulfate/3-mercaptopyruvate sulfurtransferase: Dmul_18010.
  Thiosulfate <=> Hydrogen sulfide + Sulfite. Thiosulfate + Menaquinol <=> Sulfite + Hydrogen sulfide + Menaquinone (R10149, EC 1.8.5.5). Catalysed by thiosulfate reductase / polysulfide reductase chain A: phsA (Dmul_02650).
  Trithionate + HO- + NAD+ + 2 H2O <=> 3 HSO3- + NADH + H+ (R00295, EC 1.8.1.22). Catalysed by dissimilatory sulfite reductase alpha subunit: dsrA; dissimilatory sulfite reductase beta subunit: dsrB.

Other genes on the map:
  Dmul_07640: binding protein-dependent transport system, inner membrane component [K15552]
  Dmul_07650: putative ABC transporter, periplasmic binding protein [K15551]

Compounds on the reference map, across all species:
Acetate; Succinate; 3'-Phosphoadenylyl sulfate; Adenosine 3',5'-bisphosphate; Sulfate; L-Serine; L-Methionine; Acetaldehyde; Sulfur; Sulfite; L-Cysteine; L-Homocysteine; Propanoate; Adenylyl sulfate; Taurine; L-Homoserine; Hydrogen sulfide; Thiosulfate; Methanethiol; Acrylic acid; Dimethyl sulfide; Propenoyl-CoA; O-Acetyl-L-serine; 3-Hydroxypropanoate; O-Succinyl-L-homoserine; 4-Methylthio-2-oxobutanoic acid; Trithionate; Tetrathionate; S-Methyl-L-methionine; 2-(Methylthio)ethanesulfonate; S,S-Dimethyl-beta-propiothetin; 3-(Methylthio)propanoate; Dimethyl sulfone; Dimethyl sulfoxide; Methanesulfonic acid; Alkanesulfonate; S-Sulfanylglutathione; Polysulfide; 3-(Methylthio)propanoyl-CoA; 3-(Methylthio)acryloyl-CoA; (2R)-2-Hydroxy-4-(methylsulfanyl)butanoate; (2R)-4-(Dimethylsulfaniumyl)-2-hydroxybutanoate; Protein-trisulfide; 3-Aminopropyl(dimethyl)sulfanium; 3-Dimethylsulfoniopropionaldehyde

Modules complete in this genome:
  Cysteine biosynthesis, serine => cysteine (M00021)
  Dissimilatory sulfate reduction, sulfate => H2S (M00596)
  Sulfur reduction, sulfur => sulfide (M00986)

Related pathways:
  Glycine, serine and threonine metabolism; Cysteine and methionine metabolism; Propanoate metabolism; Methane metabolism; Other carbon fixation pathways
